L-leucine biosynthesis in Aspergillus arachidicola

Class: Amino-acid biosynthesis. Proteins placed by automatic annotation (unreviewed entries).

Sub-pathway: L-leucine from 3-methyl-2-oxobutanoate
Step 2 of 4: 3-isopropylmalate dehydratase (EC 4.2.1.33). Genes: AARAC_004506 (A0A2G7G565)
  (2R,3S)-3-isopropylmalate = (2S)-2-isopropylmalate [RHEA:32287]
Step 3 of 4: 3-isopropylmalate dehydrogenase (EC 1.1.1.85). Genes: AARAC_003571 (A0A2G7FGS4), AARAC_008596 (A0A2G7GAI2)
  (2R,3S)-3-isopropylmalate + NAD(+) = 4-methyl-2-oxopentanoate + CO2 + NADH [RHEA:32271]
